Lipid IV(A) biosynthesis in Halotalea alkalilenta

Class: Glycolipid biosynthesis. Proteins placed by automatic annotation (unreviewed entries).

Sub-pathway: lipid IV(A) from (3R)-3-hydroxytetradecanoyl-[acyl-carrier-protein] and UDP-N-acetyl-alpha-D-glucosamine
Step 1 of 6: acyl-[acyl-carrier-protein]--UDP-N-acetylglucosamine O-acyltransferase (EC 2.3.1.129). Genes: lpxA (A5892_05250, A0A172YCI6)
  a (3R)-hydroxyacyl-[ACP] + UDP-N-acetyl-alpha-D-glucosamine = a UDP-3-O-[(3R)-3-hydroxyacyl]-N-acetyl-alpha-D-glucosamine + holo-[ACP] [RHEA:67812]
Step 2 of 6: UDP-3-O-acyl-N-acetylglucosamine deacetylase (EC 3.5.1.108). Genes: lpxC (A5892_08780, A0A172YF06)
  a UDP-3-O-[(3R)-3-hydroxyacyl]-N-acetyl-alpha-D-glucosamine + H2O = a UDP-3-O-[(3R)-3-hydroxyacyl]-alpha-D-glucosamine + acetate [RHEA:67816]
Step 4 of 6: UDP-2,3-diacylglucosamine diphosphatase (EC 3.6.1.54). Genes: lpxH (A5892_09680, A0A172YEK2)
  UDP-2-N,3-O-bis[(3R)-3-hydroxytetradecanoyl]-alpha-D-glucosamine + H2O = 2-N,3-O-bis[(3R)-3-hydroxytetradecanoyl]-alpha-D-glucosaminyl 1-phosphate + UMP + 2 H(+) [RHEA:25213]
Step 6 of 6: tetraacyldisaccharide 4'-kinase (EC 2.7.1.130). Genes: lpxK (A5892_11115, A0A172YFE9)
  a lipid A disaccharide + ATP = a lipid IVA + ADP + H(+) [RHEA:67840]
